Organism: Eucalyptus grandis
Source: MapMan bin assignment (MapMan 3, Phytozome 201)

Genes assigned to this bin (20):
- EUGRSUZ_B03613
- EUGRSUZ_L00822
- EUGRSUZ_L02463
- LOC104415219 (major prion protein)
- LOC104415386 (GRF1-interacting factor 1)
- LOC104420565 (eukaryotic translation initiation factor 4B3)
- LOC104430697 (uncharacterized LOC104430697)
- LOC104432951 (uncharacterized LOC104432951)
- LOC104437480 (uncharacterized LOC104437480)
- LOC104441971 (NAD-capped RNA hydrolase DXO1)
- LOC104443729 (uncharacterized LOC104443729)
- LOC104444355 (uncharacterized LOC104444355)
- LOC104447762 (uncharacterized LOC104447762)
- LOC104449347 (uncharacterized LOC104449347)
- LOC104449348 (uncharacterized LOC104449348)
- LOC104451813 (glycine-rich domain-containing protein 2)
- LOC104451868 (uncharacterized LOC104451868)
- LOC104451869 (uncharacterized LOC104451869)
- LOC104453229 (uncharacterized LOC104453229)
- XM_030643550.1

MapMan bin: not assigned > no ontology > glycine rich proteins
Identifier: 35.1.40
Parent bin: not assigned > no ontology
